L-arginine biosynthesis in Kribbella pratensis

Class: Amino-acid biosynthesis. Proteins placed by automatic annotation (unreviewed entries).

Sub-pathway: N(2)-acetyl-L-ornithine from L-glutamate
Step 1 of 4: amino-acid N-acetyltransferase (EC 2.3.1.1); glutamate N-acetyltransferase (EC 2.3.1.35). Genes: argJ (EV653_6948, A0A4R8C4Y1)
  L-glutamate + acetyl-CoA = N-acetyl-L-glutamate + CoA + H(+) [RHEA:24292]
  N(2)-acetyl-L-ornithine + L-glutamate = N-acetyl-L-glutamate + L-ornithine [RHEA:15349]
Step 2 of 4: acetylglutamate kinase (EC 2.7.2.8). Genes: argB (EV653_6949, A0A4R8BZ40)
  N-acetyl-L-glutamate + ATP = N-acetyl-L-glutamyl 5-phosphate + ADP [RHEA:14629]
Step 3 of 4: N-acetyl-gamma-glutamyl-phosphate reductase (EC 1.2.1.38). Genes: argC (EV653_6947, A0A4R8BYD0)
  N-acetyl-L-glutamate 5-semialdehyde + phosphate + NADP(+) = N-acetyl-L-glutamyl 5-phosphate + NADPH + H(+) [RHEA:21588]
Step 4 of 4: acetylornithine transaminase (EC 2.6.1.11). Genes: argD (EV653_6950, A0A4R8C074)
  N(2)-acetyl-L-ornithine + 2-oxoglutarate = N-acetyl-L-glutamate 5-semialdehyde + L-glutamate [RHEA:18049]

Sub-pathway: carbamoyl phosphate from bicarbonate
Step 1 of 1: carbamoyl-phosphate synthase (glutamine-hydrolyzing) (EC 6.3.5.5). Genes: carA (EV653_2825, A0A4R8CNH1)
  hydrogencarbonate + L-glutamine + 2 ATP + H2O = carbamoyl phosphate + L-glutamate + 2 ADP + phosphate + 2 H(+) [RHEA:18633]
  L-glutamine + H2O = L-glutamate + NH4(+) [RHEA:15889]
Step 1 of 1: carbamoyl-phosphate synthase (glutamine-hydrolyzing) (EC 6.3.5.5); carbamoyl-phosphate synthase (ammonia) (EC 6.3.4.16). Genes: carB (EV653_2824, A0A4R8CNH4)
  hydrogencarbonate + L-glutamine + 2 ATP + H2O = carbamoyl phosphate + L-glutamate + 2 ADP + phosphate + 2 H(+) [RHEA:18633]
  hydrogencarbonate + NH4(+) + 2 ATP = carbamoyl phosphate + 2 ADP + phosphate + 2 H(+) [RHEA:18029]

Sub-pathway: L-arginine from L-ornithine and carbamoyl phosphate
Step 2 of 3: argininosuccinate synthase (EC 6.3.4.5). Genes: argG (EV653_1057, A0A4R8CI92)
  L-citrulline + L-aspartate + ATP = 2-(N(omega)-L-arginino)succinate + AMP + diphosphate + H(+) [RHEA:10932]
Step 3 of 3: argininosuccinate lyase (EC 4.3.2.1). Genes: argH (EV653_6953, A0A4R8BYE8)
  2-(N(omega)-L-arginino)succinate = fumarate + L-arginine [RHEA:24020]

Not placed at a step:
Other members. Genes: argR (EV653_6952, A0A4V3GFI5)
